# Cysteine and methionine metabolism - Pseudarthrobacter sulfonivorans
KEGG pathway psul00270
Organism: Pseudarthrobacter sulfonivorans (Prokaryotes > Bacteria > Actinomycetota > Pseudarthrobacter)
Projected from a reference pathway through KEGG orthologs, so not all of it need apply to this organism.
Class: Metabolism > Amino acid metabolism

[Cysteine biosynthesis, serine => cysteine (module M00021, complete in this genome)]
Step 1: L-Serine <=> O-Acetyl-L-serine. L-Serine + Acetyl-CoA <=> O-Acetyl-L-serine + CoA (R00586, EC 2.3.1.30). Catalysed by serine O-acetyltransferase: AU252_19560.
Step 2: O-Acetyl-L-serine + Hydrogen sulfide => L-Cysteine. O-Acetyl-L-serine + Hydrogen sulfide <=> L-Cysteine + Acetate (R00897, EC 2.5.1.47). Catalysed by cysteine synthase: AU252_18575, AU252_19565.

[Methionine biosynthesis, aspartate => homoserine => methionine (module M00017, partly present)]
Step 1: L-Aspartate => 4-Phospho-L-aspartate. ATP + L-Aspartate <=> ADP + 4-Phospho-L-aspartate (R00480, EC 2.7.2.4). Catalysed by aspartate kinase: AU252_07410.
Step 2: 4-Phospho-L-aspartate => L-Aspartate 4-semialdehyde. L-Aspartate 4-semialdehyde + Orthophosphate + NADP+ <=> 4-Phospho-L-aspartate + NADPH + H+ (R02291, EC 1.2.1.11). Catalysed by aspartate-semialdehyde dehydrogenase: AU252_16600.
Step 3: L-Aspartate 4-semialdehyde <=> L-Homoserine. L-Homoserine + NAD+ <=> L-Aspartate 4-semialdehyde + NADH + H+ (R01773, EC 1.1.1.3). Catalysed by homoserine dehydrogenase: AU252_18650. Alternatively: L-Homoserine + NADP+ <=> L-Aspartate 4-semialdehyde + NADPH + H+ (R01775, EC 1.1.1.3). Catalysed by homoserine dehydrogenase: AU252_18650.
Step 4: L-Homoserine <=> O-Succinyl-L-homoserine. Succinyl-CoA + L-Homoserine <=> CoA + O-Succinyl-L-homoserine (R01777, EC 2.3.1.46). Catalysed by homoserine O-acetyltransferase/O-succinyltransferase: AU252_03655.
Step 5: O-Succinyl-L-homoserine => L-Cystathionine. O-Succinyl-L-homoserine + L-Cysteine <=> L-Cystathionine + Succinate (R03260, EC 2.5.1.48). Catalysed by cystathionine gamma-synthase: AU252_06615, AU252_16405.
Step 6: From the product of step 3: L-Homoserine => O-Phospho-L-homoserine. ATP + L-Homoserine <=> ADP + O-Phospho-L-homoserine (R01771, EC 2.7.1.39). Catalysed by homoserine kinase: AU252_18660.
Step 7: O-Phospho-L-homoserine => L-Cystathionine. Reaction R13363. No gene is listed for this step.
Step 8: L-Cystathionine => L-Homocysteine. Reaction R01286. No gene is listed for this step.
Step 9: L-Homocysteine => L-Methionine. 5-Methyltetrahydropteroyltri-L-glutamate + L-Homocysteine <=> Tetrahydropteroyltri-L-glutamate + L-Methionine (R04405, EC 2.1.1.14). Catalysed by 5-methyltetrahydropteroyltriglutamate--homocysteine methyltransferase: AU252_20200.

[Methionine degradation (module M00035, partly present)]
Step 1: L-Methionine => S-Adenosyl-L-methionine. Orthophosphate + Diphosphate + S-Adenosyl-L-methionine <=> ATP + L-Methionine + H2O (R00177, EC 2.5.1.6). Catalysed by S-adenosylmethionine synthetase: AU252_21050.
Step 2: S-Adenosyl-L-methionine => S-Adenosyl-L-homocysteine. Reaction R04858. No gene is listed for this step.
Step 3: S-Adenosyl-L-homocysteine => L-Homocysteine. S-Adenosyl-L-homocysteine + H2O <=> Adenosine + L-Homocysteine (R00192, EC 3.13.2.1). Catalysed by adenosylhomocysteinase: AU252_04135.
Step 4: L-Serine + L-Homocysteine => L-Cystathionine. L-Serine + L-Homocysteine <=> L-Cystathionine + H2O (R01290, EC 4.2.1.22). Catalysed by cystathionine beta-synthase: AU252_16400.

[Further reactions]
5'-Methylthioadenosine => S-Methyl-5-thio-D-ribose 1-phosphate. 5'-Methylthioadenosine + Orthophosphate <=> Adenine + S-Methyl-5-thio-D-ribose 1-phosphate (R01402, EC 2.4.2.28). Catalysed by purine-nucleoside/S-methyl-5'-thioadenosine phosphorylase / adenosine deaminase: AU252_02490.
Methanethiol => L-Methionine. O-Acetyl-L-homoserine + Methanethiol <=> L-Methionine + Acetate (R00651, EC 2.5.1.49). Catalysed by O-acetylhomoserine (thiol)-lyase: AU252_07525.
L-Homocysteine => L-Methionine. S-Methyl-L-methionine + L-Homocysteine <=> 2 L-Methionine (R11063, EC 2.1.1.10). Catalysed by homocysteine S-methyltransferase: AU252_04770.
L-Homoserine => O-Acetyl-L-homoserine. Acetyl-CoA + L-Homoserine <=> CoA + O-Acetyl-L-homoserine (R01776, EC 2.3.1.31). Catalysed by homoserine O-acetyltransferase/O-succinyltransferase: AU252_03655.
O-Acetyl-L-homoserine => L-Homocysteine. O-Acetyl-L-homoserine + Hydrogen sulfide <=> L-Homocysteine + Acetate (R01287, EC 2.5.1.49). Catalysed by O-acetylhomoserine (thiol)-lyase: AU252_07525.
O-Acetyl-L-homoserine => L-Homocysteine. O-Acetyl-L-homoserine + Thiosulfate + Thioredoxin + H+ <=> L-Homocysteine + Sulfite + Thioredoxin disulfide + Acetate (R02026). Catalysed by cystathionine gamma-synthase: AU252_06615, AU252_16405; O-acetylhomoserine (thiol)-lyase: AU252_07525.
O-Acetyl-L-homoserine => L-Cystathionine. O-Acetyl-L-homoserine + L-Cysteine <=> L-Cystathionine + Acetate (R03217, EC 2.5.1.48). Catalysed by cystathionine gamma-synthase: AU252_06615, AU252_16405.
O-Succinyl-L-homoserine => 2-Oxobutanoate. O-Succinyl-L-homoserine + H2O <=> 2-Oxobutanoate + Succinate + Ammonia (R00999, EC 2.5.1.48). Catalysed by cystathionine gamma-synthase: AU252_06615, AU252_16405.
2-Oxobutanoate <=> (S)-2-Aminobutanoate. (S)-2-Aminobutanoate + 2-Oxoglutarate <=> 2-Oxobutanoate + L-Glutamate (R10991, EC 2.6.1.42). Catalysed by branched-chain amino acid aminotransferase: AU252_19160.
O-Succinyl-L-homoserine => L-Homocysteine. O-Succinyl-L-homoserine + Hydrogen sulfide <=> L-Homocysteine + Succinate (R01288, EC 2.5.1.48, 2.5.1.-). Catalysed by cystathionine gamma-synthase: AU252_06615, AU252_16405; O-succinylhomoserine sulfhydrylase: AU252_11760.
3-Sulfino-L-alanine => 3-Sulfinylpyruvate. 3-Sulfino-L-alanine + 2-Oxoglutarate <=> 3-Sulfinylpyruvate + L-Glutamate (R02619, EC 2.6.1.1). Catalysed by aspartate aminotransferase: AU252_03265, AU252_16745; aspartate aminotransferase: AU252_20480.
Mercaptopyruvate => Pyruvate. Mercaptopyruvate + Thioredoxin <=> Hydrogen sulfide + Pyruvate + Thioredoxin disulfide (R03105, EC 2.8.1.2). Catalysed by thiosulfate/3-mercaptopyruvate sulfurtransferase: AU252_02070, AU252_18580, AU252_04925.
L-Cysteine <=> Mercaptopyruvate. L-Cysteine + 2-Oxoglutarate <=> Mercaptopyruvate + Glutamate (R00896, EC 2.6.1.1). Catalysed by aspartate aminotransferase: AU252_03265, AU252_16745; aspartate aminotransferase: AU252_20480.
L-Cysteate <=> 3-Sulfopyruvate. L-Cysteate + 2-Oxoglutarate <=> 3-Sulfopyruvate + L-Glutamate (R02433, EC 2.6.1.1). Catalysed by aspartate aminotransferase: AU252_03265, AU252_16745; aspartate aminotransferase: AU252_20480.
L-Serine => Dehydroalanine. L-Serine <=> Dehydroalanine + H2O (R00590, EC 4.3.1.17). Catalysed by L-serine dehydratase: AU252_15245, AU252_09395.
O-Phospho-L-serine <=> 3-Phosphonooxypyruvate. O-Phospho-L-serine + 2-Oxoglutarate <=> 3-Phosphonooxypyruvate + L-Glutamate (R04173, EC 2.6.1.52). Catalysed by phosphoserine aminotransferase: AU252_06200.
3-Phosphonooxypyruvate <=> 3-Phospho-D-glycerate. 3-Phospho-D-glycerate + NAD+ <=> 3-Phosphonooxypyruvate + NADH + H+ (R01513, EC 1.1.1.95). Catalysed by D-3-phosphoglycerate dehydrogenase / 2-oxoglutarate reductase: AU252_19125, AU252_16225.
O-Phospho-L-serine => L-Cysteine. O-Phospho-L-serine + Hydrogen sulfide <=> L-Cysteine + Orthophosphate (R07274, EC 2.5.1.47). Catalysed by cysteine synthase: AU252_18575, AU252_19565.

[Modules complete in this genome]
Cysteine biosynthesis, serine => cysteine (M00021)
